Alpha-ribazole biosynthesis in Tepidimonas thermarum

Class: Nucleoside biosynthesis. Proteins placed by automatic annotation (unreviewed entries).

Sub-pathway: alpha-ribazole from 5,6-dimethylbenzimidazole
Step 1 of 2: nicotinate-nucleotide--dimethylbenzimidazole phosphoribosyltransferase (EC 2.4.2.21). Genes: cobT (Tther_02272, A0A554WX82)
  5,6-dimethylbenzimidazole + nicotinate beta-D-ribonucleotide = alpha-ribazole 5'-phosphate + nicotinate + H(+) [RHEA:11196]
